AGORA2 Bacillus endophyticus 2102: Sulfur metabolism
Organism: Bacillus endophyticus 2102
7 reactions and 18 genes.

reaction | equation | compartment | EC | gene rule | PMID
APSRmq: Adenosine phosphosulfate reductase (Menaquinol) | Menaquinol 8 + Phosphoadenosine phosphosulfate → 2 H+ + Menaquinone 8 + adenosine 3,5-bismonophosphate(4-) + Sulfite | cytosol | 1.8.4.8 | 1196029.3.4618_12.peg | -
SULRi: sulfite reductase (NADPH2) | 5 H+ + 3 NADPH + Sulfite → 3 H2O + Hydrogen sulfide + 3 NADP+ | cytosol | 1.8.1.2 | 1196029.3.3633_15.peg or 1196029.3.5040_15.peg or 1196029.3.5041_14.peg | -
TSULST: Thiosulfate thiol sulfurtransferase | 2 Reduced glutathione + thiosulfate(2-) ⇌ Oxidized glutathione + Hydrogen sulfide + Sulfite | cytosol | - | g.25385.CDS.357 or g.25385.CDS.343 or g.25385.CDS.302 or g.25385.CDS.64 | -
SADT2: Sulfate adenyltransferase | ATP + GTP + H2O + sulfate → 5-adenylyl sulfate(2-) + GDP + phosphate + Diphosphate | cytosol | 2.7.7.4 | 1196029.3.peg.4620 | -
TFMO2: FMN-dependent monooxygenase taurine | Reduced FMN + O2 + Taurine → Aminoacetaldehyde + FMN + H2O + H+ + Sulfite | cytosol | - | g.25385.CDS.633 or g.25385.CDS.581 | -
PAAMOR: AMP,sulfite:thioredoxin-disulfide oxidoreductase(adenosine-5-phosphosulfate-forming) | H2O + Phosphoadenosine phosphosulfate + Reduced thioredoxin → AMP + 2 H+ + phosphate + Sulfite + Oxidized thioredoxin | cytosol | 1.8.4.10 | g.25385.CDS.4050 and g.25385.CDS.4050 | -
TRDRr: Thioredoxin reductase (EC 1.8.1.9) | H+ + NADPH + Oxidized thioredoxin ⇌ NADP+ + Reduced thioredoxin | cytosol | 1.8.1.9 | g.25385.CDS.4004 or g.25385.CDS.4210 or g.25385.CDS.160 or g.25385.CDS.4849 or g.25385.CDS.1456 or g.25385.CDS.4801 | -

Genes: 1196029.3.4618_12.peg, g.25385.CDS.4050, 1196029.3.peg.4620, 1196029.3.3633_15.peg, 1196029.3.5040_15.peg, 1196029.3.5041_14.peg, g.25385.CDS.633, g.25385.CDS.581, g.25385.CDS.4004, g.25385.CDS.4210, g.25385.CDS.160, g.25385.CDS.4849, g.25385.CDS.1456, g.25385.CDS.4801, g.25385.CDS.357, g.25385.CDS.343, g.25385.CDS.302, g.25385.CDS.64